Gluconeogenesis in Idiomarina aquatica

Class: Carbohydrate biosynthesis. Proteins placed by automatic annotation (unreviewed entries).

Member: pyruvate, water dikinase (EC 2.7.9.2). Genes: DEU29_101280 (A0A4R6PTY7)
  pyruvate + ATP + H2O = phosphoenolpyruvate + AMP + phosphate + 2 H(+) [RHEA:11364]
Member: glucose-6-phosphate isomerase (EC 5.3.1.9). Genes: pgi (DEU29_102154, A0A4R6PQI4)
  alpha-D-glucose 6-phosphate = beta-D-fructose 6-phosphate [RHEA:11816]
Member: triose-phosphate isomerase (EC 5.3.1.1). Genes: tpiA (DEU29_104110, A0A4R6PMD0)
  D-glyceraldehyde 3-phosphate = dihydroxyacetone phosphate [RHEA:18585]
Member: phosphoenolpyruvate carboxykinase (ATP) (EC 4.1.1.49). Genes: pckA (DEU29_11844, A0A4R6NY38)
  oxaloacetate + ATP = phosphoenolpyruvate + ADP + CO2 [RHEA:18617]
